Organism: Anseranas semipalmata. Proteins placed by automatic annotation (unreviewed entries).

Sub-pathway: N-acetyl-alpha-D-glucosamine 1-phosphate from alpha-D-glucosamine 6-phosphate (route I)
Step 1 of 2: glucosamine-phosphate N-acetyltransferase (EC 2.3.1.4). Genes: Gnpnat1 (ANSSEM_R12203, A0A7K9USW0)
  D-glucosamine 6-phosphate + acetyl-CoA = N-acetyl-D-glucosamine 6-phosphate + CoA + H(+) [RHEA:10292]
Step 2 of 2: phosphoacetylglucosamine mutase (EC 5.4.2.3). Genes: Pgm3 (ANSSEM_R05206, A0A7K9V9V6)
  N-acetyl-alpha-D-glucosamine 1-phosphate = N-acetyl-D-glucosamine 6-phosphate [RHEA:23804]

Sub-pathway: alpha-D-glucosamine 6-phosphate from D-fructose 6-phosphate
Step 1 of 1: glutamine--fructose-6-phosphate transaminase (isomerizing) (EC 2.6.1.16). Genes: Gfpt1 (ANSSEM_R05089, A0A7K9ULV8), Gfpt2 (ANSSEM_R10541, A0A7K9VJ88)
  D-fructose 6-phosphate + L-glutamine = D-glucosamine 6-phosphate + L-glutamate [RHEA:13237]

Pathway: UDP-N-acetyl-alpha-D-glucosamine biosynthesis (nucleotide-sugar biosynthesis) in Anseranas semipalmata.
